Ergot alkaloid biosynthesis in Neurospora crassa OR74A

Class: Alkaloid biosynthesis. Proteins placed by automatic annotation (unreviewed entries).

Other members. Genes: NCU07474 (Q7SCP1)
